IMP biosynthesis via salvage pathway in Myroides marinus

Class: Purine metabolism. Proteins placed by automatic annotation (unreviewed entries).

Sub-pathway: IMP from hypoxanthine
Step 1 of 1: hypoxanthine phosphoribosyltransferase (EC 2.4.2.8). Genes: AV926_04555 (A0A161SC10)
  GMP + diphosphate = guanine + 5-phospho-alpha-D-ribose 1-diphosphate [RHEA:25424]
  IMP + diphosphate = hypoxanthine + 5-phospho-alpha-D-ribose 1-diphosphate [RHEA:17973]
